Regulon: L484_006841 targets
Species: Morus notabilis
Database: PlantRegMap
Method: promoter motif matches that lie in conserved elements or pass the FunTFBS conservation filter

Targets with a functional binding site (FunTFBS) (2):
L484_014584, L484_003356

Targets with a motif in a conserved element (73):
L484_012364, L484_006462, L484_017579, L484_007192, L484_021757, L484_008005, L484_016933, L484_024547, L484_002878, L484_004799, L484_001161, L484_022110, L484_023779, L484_015892, L484_016757, L484_003918, L484_021534, L484_023977, L484_012959, hypothetical, L484_028057, L484_017515, L484_019881, L484_018561, L484_024819,
L484_026193, L484_004235, L484_006061, L484_020583, L484_015162, L484_027314, L484_010064, L484_025828, L484_021805, L484_015227, L484_002431, L484_019632, L484_020151, L484_020411, L484_009835, L484_001393, L484_017257, L484_018054, L484_025589, L484_016499, L484_014939, L484_010132, L484_013369, L484_009978, L484_017700,
L484_025629, L484_024240, L484_019841, L484_001122, L484_024854, L484_014728, L484_026722, L484_025902, L484_011452, L484_013015, L484_005848, L484_007285, L484_027978, L484_025082, L484_027927, L484_012870, L484_016774, L484_009010, L484_001394, L484_028096, L484_001121, L484_023356, L484_014304
